Organism: Helcococcus kunzii ATCC 51366. Proteins placed by automatic annotation (unreviewed entries).

Sub-pathway: FAD from FMN
Step 1 of 1: FAD synthase (EC 2.7.7.2); riboflavin kinase (EC 2.7.1.26). Genes: HMPREF9709_00744 (H3NN33)
  FMN + ATP + H(+) = FAD + diphosphate [RHEA:17237]
  riboflavin + ATP = FMN + ADP + H(+) [RHEA:14357]

Pathway: FAD biosynthesis (cofactor biosynthesis) in Helcococcus kunzii ATCC 51366.
